Pathway: Phospholipase D signaling pathway - Alexandromys fortis (reed vole)
KEGG pathway mfot04072
Organism: Alexandromys fortis (reed vole) (Eukaryotes > Animals > Mammals > Rodents)
Derived from the reference map by orthology, which does not show that the pathway is active here.
Class: Environmental Information Processing > Signal transduction

## Interactions and regulation (reference wiring, genes placed by orthology)
Key: -> activation, -| inhibition, => induced expression, =| repressed expression, --- binding, -+- dissociation, ..> indirect effect, -/- lost interaction, ... state change.
Egf -> Egfr group (Egfr, Pdgfra, Pdgfrb, Kit, Insr)
Egfr group -> Grb2; Shc1 group (Shc1, Shc2, Shc3, Shc4); Gab1/Gab2; Ptpn11/126495739 [PTPN11]; Pik3ca group (Pik3ca, Pik3cb, Pik3cd, Pik3r2, Pik3r3, Pik3r1)
Shc1 group -> Sos2/Sos1
Sos2/Sos1 -> Hras group (Hras, Kras, Nras, Mras, Rras, Rras2)
Hras group -> Ralgds
Ralgds -> Rala/Ralb
Rala/Ralb -> Pld1/Pld2
Pld1/Pld2 -> Phosphatidate
Phosphatidate -> Mtor; Sphk2/Sphk1; Raf1; Pip5k1c/Pip5k1a/Pip5k1b
Raf1 -> Map2k1/Map2k2 (phosphorylation)
Map2k1/Map2k2 -> Mapk1/Mapk3 (phosphorylation)
Sphk2/Sphk1 -> Sphingosine 1-phosphate
Pip5k1c/Pip5k1a/Pip5k1b -> 1-Phosphatidyl-D-myo-inositol 4,5-bisphosphate
1-Phosphatidyl-D-myo-inositol 4,5-bisphosphate -> Pld1/Pld2
Grb2 -> Sos2/Sos1
Ptpn11/126495739 [PTPN11] -> Sos2/Sos1
Gab1/Gab2 -> Sos2/Sos1
Pik3ca group -> Phosphatidylinositol-3,4,5-trisphosphate
Phosphatidylinositol-3,4,5-trisphosphate -> Akt2/Akt3/Akt1; Arf1 group (Arf1, Arf6, 126487547 [ARF1_2], 126512719 [ARF1_2]); Rhoa group (Rhoa, 126500660 [RHOA], 126508779 [RHOA], 126513781 [RHOA])
Akt2/Akt3/Akt1 -| Tsc1/Tsc2 (phosphorylation)
Tsc1/Tsc2 -| Rheb
Rheb -> Mtor
Rhoa group -> Pld1/Pld2
Arf1 group -> Pld1/Pld2
Pdgfa group (Pdgfa, Pdgfb, Pdgfd, Pdgfc) -> Egfr group
Kitlg -> Egfr group
Ins -> Egfr group
Plcg1/Plcg2 -> D-myo-Inositol 1,4,5-trisphosphate; Diacylglycerol
Diacylglycerol -> Prkca
Prkca -> Pld1/Pld2
F2 -> Agtr1 group (Agtr1, F2r, Grm1, Grm2, Grm3, Grm4, Grm5, Grm6, Grm7, Grm8, Avpr1a, Avpr1b, Avpr2, Lpar1, Lpar2, Lpar3, Lpar4, Lpar5, Ptgfr, Cxcr2, 126501581 [AGTR1], 126489478 [CXCR1])
Agtr1 group -> Plcb1 group (Plcb1, Plcb4, Plcb2, Plcb3) (indirect effect)
Agtr1 group -> Gna12; Gna13; 126508019 [GNAS]/126508023 [GNAS]
Gna12 -> Ptk2b
Ptk2b -> Rhoa group
Plcb1 group -> Diacylglycerol
126508019 [GNAS]/126508023 [GNAS] -> Adcy1 group (Adcy1, Adcy2, Adcy3, Adcy4, Adcy5, Adcy6, Adcy7, Adcy8, Adcy9)
Adcy1 group -> 3',5'-Cyclic AMP
3',5'-Cyclic AMP -> Rapgef3/Rapgef4
Rapgef3/Rapgef4 -> Rras/Rras2
Rras/Rras2 -> Pld1/Pld2
Gna13 -> Pik3cg/Pik3r5/Pik3r6
Pik3cg/Pik3r5/Pik3r6 -> Phosphatidylinositol-3,4,5-trisphosphate
Phosphatidylinositol-3,4,5-trisphosphate -> Cyth2 group (Cyth2, Cyth3, Cyth1, Cyth4)
Cyth2 group -> Arf1/126487547 [ARF1_2]/126512719 [ARF1_2]
Arf1/126487547 [ARF1_2]/126512719 [ARF1_2] -> Pld1/Pld2
Agt -> Agtr1 group
Fcer1a/Ms4a2/Fcer1g -> Fyn; Syk
Fyn -> Gab2 (phosphorylation)
Gab2 -> Pik3ca group
Syk -> Gab2 (phosphorylation)
Avp -> Agtr1 group
Prostaglandin F2alpha -> Agtr1 group
1-Acyl-sn-glycerol 3-phosphate -> Agtr1 group
L-Glutamate -> Agtr1 group

## Genes
Pip5k1c (126489290): phosphatidylinositol 4-phosphate 5-kinase type-1 gamma isoform X1 [K00889; EC 2.7.1.68]
Pip5k1a (126489992): phosphatidylinositol 4-phosphate 5-kinase type-1 alpha isoform X1 [K00889; EC 2.7.1.68]
Pip5k1b (126511428): phosphatidylinositol 4-phosphate 5-kinase type-1 beta isoform X1 [K00889; EC 2.7.1.68]
Dgkd (126489057): diacylglycerol kinase delta isoform X1 [K00901; EC 2.7.1.107]
Dgkz (126489751): diacylglycerol kinase zeta isoform X1 [K00901; EC 2.7.1.107]
Dgka (126491998): diacylglycerol kinase alpha isoform X1 [K00901; EC 2.7.1.107]
126504264: diacylglycerol kinase gamma [K00901; EC 2.7.1.107]
Dgki (126505263): diacylglycerol kinase iota [K00901; EC 2.7.1.107]
Dgkq (126509748): diacylglycerol kinase theta [K00901; EC 2.7.1.107]
Dgke (126510277): diacylglycerol kinase epsilon [K00901; EC 2.7.1.107]
Dgkb (126511536): diacylglycerol kinase beta isoform X1 [K00901; EC 2.7.1.107]
Dgkk (126512914): diacylglycerol kinase kappa isoform X1 [K00901; EC 2.7.1.107]
Pik3ca (126499173): phosphatidylinositol 4,5-bisphosphate 3-kinase catalytic subunit alpha isoform [K00922; EC 2.7.1.153]
Pik3cb (126499912): phosphatidylinositol 4,5-bisphosphate 3-kinase catalytic subunit beta isoform isoform X1 [K00922; EC 2.7.1.153]
Pik3cd (126508229): phosphatidylinositol 4,5-bisphosphate 3-kinase catalytic subunit delta isoform isoform X1 [K00922; EC 2.7.1.153]
Plpp2 (126489235): LOW QUALITY PROTEIN: phospholipid phosphatase 2 [K01080; EC 3.1.3.4, 3.1.3.113, 3.1.3.114, 3.1.3.115]
Plpp3 (126498031): phospholipid phosphatase 3 [K01080; EC 3.1.3.4, 3.1.3.113, 3.1.3.114, 3.1.3.115]
Plpp1 (126507993): phospholipid phosphatase 1 isoform X1 [K01080; EC 3.1.3.4, 3.1.3.113, 3.1.3.114, 3.1.3.115]
Pld1 (126501433): phospholipase D1 [K01115; EC 3.1.4.4]
Pld2 (126514028): phospholipase D2 isoform X1 [K01115; EC 3.1.4.4]
Plcg1 (126506998): 1-phosphatidylinositol 4,5-bisphosphate phosphodiesterase gamma-1 isoform X1 [K01116; EC 3.1.4.11]
F2 (126489747): prothrombin [K01313; EC 3.4.21.5]
Dnm1 (126509470): dynamin-1 isoform X1 [K01528; EC 3.6.5.5]
Dnm3 (126511308): dynamin-3 isoform X1 [K01528; EC 3.6.5.5]
Pik3r2 (126491758): phosphatidylinositol 3-kinase regulatory subunit beta [K02649]
Pik3r3 (126494148): phosphatidylinositol 3-kinase regulatory subunit gamma [K02649]
Pik3r1 (126512534): phosphatidylinositol 3-kinase regulatory subunit alpha isoform X1 [K02649]
Prkca (126514970): protein kinase C alpha type [K02677; EC 2.7.11.13]
Hras (126498807): GTPase HRas [K02833]
Sos2 (126508440): son of sevenless [K03099]
Sos1 (126514526): son of sevenless [K03099]
F2r (126508543): coagulation factor II (thrombin) receptor [K03914]
Agtr1 (126490666): type-1 angiotensin II receptor [K04166]
126501581: type-1 angiotensin II receptor A [K04166]
126489478: C-X-C chemokine receptor type 1-like [K04175]
Avpr1a (126496469): arginine vasopressin receptor 1A [K04226]
Avpr1b (126505100): arginine vasopressin receptor 1B [K04227]
Avpr2 (126490226): arginine vasopressin receptor 2 [K04228]
Ptgfr (126506178): prostaglandin F receptor [K04262]
Lpar4 (126492509): lysophosphatidic acid receptor 4 [K04275]
Lpar1 (126515928): lysophosphatidic acid receptor 1 [K04289]
Lpar2 (126494363): lysophosphatidic acid receptor 2 [K04291]
Lpar3 (126512433): lysophosphatidic acid receptor 3 [K04294]
Gna12 (126514346): guanine nucleotide-binding protein subunit alpha-12 [K04346]
Rapgef4 (126489701): rap guanine nucleotide exchange factor 4 isoform X1 [K04351]
Egf (126509286): LOW QUALITY PROTEIN: pro-epidermal growth factor [K04357]
Pdgfa (126514366): platelet-derived growth factor subunit A isoform X1 [K04359]
Egfr (126500934): epidermal growth factor receptor isoform X1 [K04361; EC 2.7.10.1]
Pdgfra (126506425): platelet-derived growth factor receptor alpha [K04363; EC 2.7.10.1]
Grb2 (126500407): growth factor receptor-bound protein 2 [K04364]
Raf1 (126505550): RAF proto-oncogene serine/threonine-protein kinase isoform X1 [K04366; EC 2.7.11.1]
Map2k1 (126507499): dual specificity mitogen-activated protein kinase kinase 1 isoform X1 [K04368; EC 2.7.12.2]
Map2k2 (126489299): dual specificity mitogen-activated protein kinase kinase 2 isoform X1 [K04369; EC 2.7.12.2]
Mapk1 (126489023): mitogen-activated protein kinase 1 [K04371; EC 2.7.11.24]
Mapk3 (126515955): mitogen-activated protein kinase 3 [K04371; EC 2.7.11.24]
Akt2 (126492538): RAC-beta serine/threonine-protein kinase [K04456; EC 2.7.11.1]
Akt3 (126502126): RAC-gamma serine/threonine-protein kinase isoform X1 [K04456; EC 2.7.11.1]
Akt1 (126509082): RAC-alpha serine/threonine-protein kinase [K04456; EC 2.7.11.1]
Rhoa (126499773): transforming protein RhoA [K04513]
126500660: transforming protein RhoA isoform X1 [K04513]
126508779: transforming protein RhoA-like [K04513]
126513781: transforming protein RhoA-like isoform X1 [K04513]
Ins (126498130): insulin [K04526]
Insr (126491593): insulin receptor isoform X1 [K04527; EC 2.7.10.1]
Grm1 (126513312): metabotropic glutamate receptor 1 [K04603]
Grm5 (126491505): metabotropic glutamate receptor 5 [K04604]
Grm2 (126499947): metabotropic glutamate receptor 2 [K04605]
Grm3 (126500177): metabotropic glutamate receptor 3 [K04606]
Grm4 (126501059): metabotropic glutamate receptor 4 [K04607]
Grm6 (126511380): metabotropic glutamate receptor 6 [K04608]
Grm7 (126505546): metabotropic glutamate receptor 7 [K04609]
Grm8 (126501137): metabotropic glutamate receptor 8 [K04610]
126508019: guanine nucleotide-binding protein G(s) subunit alpha [K04632]
126508023: guanine nucleotide-binding protein G(s) subunit alpha [K04632]
Gna13 (126514965): guanine nucleotide-binding protein subunit alpha-13 [K04639]
Sphk2 (126488049): sphingosine kinase 2 [K04718; EC 2.7.1.91]
Sphk1 (126500479): sphingosine kinase 1 isoform X1 [K04718; EC 2.7.1.91]
Cxcr2 (126489498): C-X-C chemokine receptor type 2 [K05050]
Pdgfrb (126511093): platelet-derived growth factor receptor beta isoform X1 [K05089; EC 2.7.10.1]
Kit (126506503): mast/stem cell growth factor receptor Kit isoform X1 [K05091; EC 2.7.10.1]
Avp (126496816): vasopressin-neurophysin 2-copeptin [K05242]
Pdgfd (126493287): platelet-derived growth factor D [K05450]
Pdgfc (126511557): platelet-derived growth factor C [K05450]
Kitlg (126497457): kit ligand isoform X1 [K05461]
Fyn (126499043): tyrosine-protein kinase Fyn isoform X1 [K05703; EC 2.7.10.2]
Syk (126502853): tyrosine-protein kinase SYK isoform X1 [K05855; EC 2.7.10.2]
Plcb1 (126494829): 1-phosphatidylinositol 4,5-bisphosphate phosphodiesterase beta-1 isoform X1 [K05858; EC 3.1.4.11]
Plcb4 (126496688): 1-phosphatidylinositol 4,5-bisphosphate phosphodiesterase beta-4 isoform X1 [K05858; EC 3.1.4.11]
Plcb2 (126496753): 1-phosphatidylinositol 4,5-bisphosphate phosphodiesterase beta-2 isoform X1 [K05858; EC 3.1.4.11]
Plcb3 (126498359): 1-phosphatidylinositol 4,5-bisphosphate phosphodiesterase beta-3 [K05858; EC 3.1.4.11]
Plcg2 (126502936): 1-phosphatidylinositol 4,5-bisphosphate phosphodiesterase gamma-2 [K05859; EC 3.1.4.11]
Ptk2b (126507587): protein-tyrosine kinase 2-beta isoform X1 [K05871; EC 2.7.10.2]
Shc1 (126516104): SHC-transforming protein 1 [K06279]
Mtor (126508140): serine/threonine-protein kinase mTOR [K07203; EC 2.7.11.1]
Tsc1 (126509247): tuberous sclerosis 1 [K07206]
Tsc2 (126498654): tuberous sclerosis 2 [K07207]
Rheb (126489429): Ras homolog enriched in brain [K07208]
126495739: tyrosine-protein phosphatase non-receptor type 11-like [K07293; EC 3.1.3.48]
Ptpn11 (126511661): tyrosine-protein phosphatase non-receptor type 11 [K07293; EC 3.1.3.48]
Kras (126515221): GTPase KRas isoform X1 [K07827]
Nras (126510868): GTPase NRas [K07828]
Rras (126488206): Ras-related protein R-Ras [K07829]
Rras2 (126502294): Ras-related protein R-Ras2 [K07830]
Mras (126499906): Ras-related protein M-Ras [K07831]
Rala (126501587): ras-related protein Ral-A [K07834]
Ralb (126489885): ras-related protein Ral-B [K07835]
126487547: ADP-ribosylation factor 2 [K07937]
126512719: ADP-ribosylation factor 3-like [K07937]
Arf1 (126514591): ADP-ribosylation factor 1 [K07937]
Arf6 (126508417): ADP-ribosylation factor 6 [K07941]
Fcer1g (126502208): high affinity immunoglobulin epsilon receptor subunit gamma [K07983]
Rapgef3 (126493026): Rap guanine nucleotide exchange factor 3 [K08014]
Adcy1 (126500995): adenylate cyclase type 1 [K08041; EC 4.6.1.1]
Adcy2 (126503179): adenylate cyclase type 2 [K08042; EC 4.6.1.1]
Adcy3 (126490736): adenylate cyclase type 3 isoform X1 [K08043; EC 4.6.1.1]
Adcy4 (126490851): adenylate cyclase type 4 isoform X1 [K08044; EC 4.6.1.1]
Adcy5 (126512151): adenylate cyclase type 5 [K08045; EC 4.6.1.1]
Adcy6 (126493775): adenylate cyclase type 6 [K08046; EC 4.6.1.1]
Adcy7 (126487138): adenylate cyclase type 7 isoform X1 [K08047; EC 4.6.1.1]
Adcy8 (126503596): adenylate cyclase type 8 [K08048; EC 4.6.1.1]
Adcy9 (126492532): adenylate cyclase type 9 isoform X1 [K08049; EC 4.6.1.1]
Fcer1a (126502177): high affinity immunoglobulin epsilon receptor subunit alpha [K08089]
Ms4a2 (126498146): high affinity immunoglobulin epsilon receptor subunit beta [K08090]
Gab2 (126508903): GRB2-associated-binding protein 2 [K08091]
Lpar5 (126514917): lysophosphatidic acid receptor 5 [K08390]
Ralgds (126509280): ral guanine nucleotide dissociation stimulator [K08732]
Gab1 (126513245): GRB2-associated-binding protein 1 [K09593]
Agt (126504617): angiotensinogen [K09821]
126487617: 1-acyl-sn-glycerol-3-phosphate acyltransferase alpha-like [K13509; EC 2.3.1.51]
Agpat1 (126495187): 1-acyl-sn-glycerol-3-phosphate acyltransferase alpha isoform X1 [K13509; EC 2.3.1.51]
Agpat2 (126509267): 1-acyl-sn-glycerol-3-phosphate acyltransferase beta [K13509; EC 2.3.1.51]
Agpat4 (126497720): 1-acyl-sn-glycerol-3-phosphate acyltransferase delta [K13523; EC 2.3.1.51, 2.3.1.-]
Agpat3 (126500248): 1-acyl-sn-glycerol-3-phosphate acyltransferase gamma [K13523; EC 2.3.1.51, 2.3.1.-]
Pla2g4c (126494649): cytosolic phospholipase A2 gamma isoform X1 [K16342; EC 3.1.1.4]
Pla2g4d (126495156): cytosolic phospholipase A2 delta [K16342; EC 3.1.1.4]
Pla2g4b (126495559): cytosolic phospholipase A2 beta isoform X1 [K16342; EC 3.1.1.4]
Pla2g4e (126496837): cytosolic phospholipase A2 epsilon isoform X1 [K16342; EC 3.1.1.4]
Pla2g4f (126496849): cytosolic phospholipase A2 zeta isoform X1 [K16342; EC 3.1.1.4]
Pla2g4a (126514185): cytosolic phospholipase A2 [K16342; EC 3.1.1.4]
Pdgfb (126515738): platelet-derived growth factor subunit B isoform X1 [K17386]
Shc2 (126489227): SHC-transforming protein 2 [K17447]
Shc3 (126502881): SHC-transforming protein 3 [K17448]
Shc4 (126496689): SHC-transforming protein 4 [K17449]
Cyth2 (126488148): cytohesin-2 [K18441]
Cyth3 (126489817): cytohesin-3 isoform X1 [K18441]
Cyth1 (126500427): cytohesin-1 isoform X1 [K18441]
Cyth4 (126515805): cytohesin-4 isoform X1 [K18441]
Agpat5 (126498307): 1-acyl-sn-glycerol-3-phosphate acyltransferase epsilon [K19007; EC 2.3.1.51]
Pik3cg (126488669): phosphatidylinositol 4,5-bisphosphate 3-kinase catalytic subunit gamma isoform [K21289; EC 2.7.1.153]
Pik3r5 (126514078): phosphoinositide 3-kinase regulatory subunit 5 isoform X1 [K21290]
Pik3r6 (126514142): phosphoinositide 3-kinase regulatory subunit 6 [K21290]
Dnm2 (126490532): dynamin-2 [K23484; EC 3.6.5.5]
